FASTKD1: predicted functional interactions
Reactome functional interaction network. Organism: Homo sapiens.

- FASTKD1 has a predicted functional interaction (classifier score) with FASTKD2 (0.92), FASTKD3 (0.92), FASTKD5 (0.96).